Phosphatidylcholine biosynthesis in Pichia membranifaciens NRRL Y-2026

Class: Phospholipid metabolism. Proteins placed by automatic annotation (unreviewed entries).

Member: phosphatidyl-N-methylethanolamine N-methyltransferase (EC 2.1.1.71). Genes: PICMEDRAFT_71623 (A0A1E3NN93)
  a 1,2-diacyl-sn-glycero-3-phospho-N,N-dimethylethanolamine + S-adenosyl-L-methionine = a 1,2-diacyl-sn-glycero-3-phosphocholine + S-adenosyl-L-homocysteine + H(+) [RHEA:32739]
  a 1,2-diacyl-sn-glycero-3-phospho-N-methylethanolamine + S-adenosyl-L-methionine = a 1,2-diacyl-sn-glycero-3-phospho-N,N-dimethylethanolamine + S-adenosyl-L-homocysteine + H(+) [RHEA:32735]
